Carbohydrate-active enzymes of one genome, by CAZy family (locus or protein name [GenBank protein]).
Glycoside Hydrolases (GH) in 17 proteins; GlycosylTransferases (GT) in 28 proteins; Polysaccharide Lyases (PL) in 4 proteins; Carbohydrate Esterases (CE) in 2 proteins; Carbohydrate-Binding Modules (CBM) in 4 proteins

GH1
  NCTC6131_02603 (Lacg_2) (fragment) [VED77206.1]
  NCTC6131_02602 (Lacg_1) (fragment) [VED77202.1]
  NCTC6131_00240 (BglA) [VED70751.1]
GH13
  NCTC6131_00470 (TreA) [VED71204.1]
  NCTC6131_01705 (Mall_1) (fragment) [VED74611.1]
  NCTC6131_01707 (Mall_3) (fragment) [VED74617.1]
  NCTC6131_01708 (Mall_4) (fragment) [VED74620.1]
  NCTC6131_01706 (Mall_2) (fragment) [VED74614.1]
GH32
  NCTC6131_02401 (ScrB) [VED76528.1]
GH73
  NCTC6131_03109 (fragment) [VED78682.1]
  NCTC6131_02044 (Atl_7) [VED75592.1]
  NCTC6131_01165 (Atl_2) [VED73009.1]
  NCTC6131_02737 (Atl_8) [VED77611.1]
  NCTC6131_00986 (Atl_1) [VED72495.1]
  NCTC6131_03110 (fragment) [VED78685.1]
GH170
  NCTC6131_00162 [VED70638.1]
GHnc
  NCTC6131_02489 (SceD) [VED76805.1]
GT2
  NCTC6131_00696 (Tagx_1) (fragment) [VED71647.1]
  NCTC6131_00771 (YfdH) [VED71868.1]
  NCTC6131_03022 (CrtQ) [VED78423.1]
  NCTC6131_03145 (IcaA) [VED78790.1]
  NCTC6131_00697 (Tagx_2) (fragment) [VED71650.1]
GT4
  NCTC6131_00221 (Tagf_1) [VED70713.1]
  NCTC6131_02620 (Tage_4) [VED77261.1]
  NCTC6131_00615 (Tage_1) (fragment) [VED71449.1]
  NCTC6131_01649 (MshA) (fragment) [VED74444.1]
  NCTC6131_00128 (Capl_2) (fragment) [VED70604.1]
  NCTC6131_00098 (PimB) [VED70574.1]
  NCTC6131_03114 (GftA) [VED78697.1]
  NCTC6131_00616 (Tage_2) (fragment) [VED71451.1]
  NCTC6131_00127 (Capl_1) (fragment) [VED70603.1]
  NCTC6131_01650 (fragment) [VED74447.1]
  NCTC6131_00617 (Tage_3) [VED71453.1]
GT8
  NCTC6131_03113 [VED78694.1]
GT26
  NCTC6131_00692 (Taga_2) (fragment) [VED71636.1]
  NCTC6131_00691 (Taga_1) (fragment) [VED71633.1]
GT28
  NCTC6131_01114 (Ugtp_1) (fragment) [VED72870.1]
  NCTC6131_01594 (MurG) [VED74283.1]
  NCTC6131_01115 (Ugtp_2) (fragment) [VED72873.1]
GT51
  NCTC6131_02199 (MgT) [VED75933.1]
  NCTC6131_01989 (SgtA) [VED75435.1]
  NCTC6131_01639 (Pona_1) (fragment) [VED74413.1]
GT119
  NCTC6131_01231 (Ftsw_1) [VED73200.1]
  NCTC6131_02476 (Ftsw_2) [VED76761.1]
GTnc
  NCTC6131_00123 (Cap8H) [VED70599.1]
PL8
  NCTC6131_02087 (fragment) [VED75714.1]
  NCTC6131_02085 (Hysa_1) (fragment) [VED75708.1]
  NCTC6131_02617 [VED77252.1]
  NCTC6131_02086 (Hysa_2) (fragment) [VED75711.1]
CE4
  NCTC6131_03147 (IcaB) [VED78796.1]
CE9
  NCTC6131_00767 (NagA) [VED71857.1]
CBM50
  NCTC6131_01387 (XlyA) [VED73663.1]
  NCTC6131_01675 (EbpS) [VED74523.1]
  NCTC6131_00727 (Ssaa_1) [VED71740.1]
CBM50+CBM50+CBM50
  NCTC6131_00453 (AmiD) [VED71172.1]

This is Staphylococcus aureus NCTC6131.